L-arabinose degradation via L-ribulose in Neobacillus mesonae

Class: Carbohydrate degradation. Proteins placed by automatic annotation (unreviewed entries).

Sub-pathway: D-xylulose 5-phosphate from L-arabinose (bacterial route)
Step 2 of 3: ribulokinase (EC 2.7.1.16). Genes: araB (CHR53_22220, A0A3T0I327)
  D-ribulose + ATP = D-ribulose 5-phosphate + ADP + H(+) [RHEA:17601]
  L-ribulose + ATP = L-ribulose 5-phosphate + ADP + H(+) [RHEA:22072]
